FMN biosynthesis in Novosphingobium mathurense

Class: Cofactor biosynthesis. Proteins placed by automatic annotation (unreviewed entries).

Sub-pathway: FMN from riboflavin (ATP route)
Step 1 of 1: riboflavin kinase (EC 2.7.1.26); FAD synthase (EC 2.7.7.2). Genes: SAMN06295987_102158 (A0A1U6HCW1)
  riboflavin + ATP = FMN + ADP + H(+) [RHEA:14357]
  FMN + ATP + H(+) = FAD + diphosphate [RHEA:17237]
